# Solute transport > primary active transport

Organism: Eragrostis curvula
Source: MapMan bin assignment (PLAZA 5.0)

Solute transport > primary active transport > V-type ATPase complex (40):
EJB05_02486, EJB05_02440, EJB05_29206, EJB05_16093, EJB05_24899, EJB05_41313, EJB05_55843, EJB05_19137, EJB05_36161, EJB05_18916, EJB05_04470, EJB05_21360, EJB05_41840, EJB05_52610, EJB05_13534, EJB05_55191, EJB05_18656, EJB05_13597, EJB05_51144, EJB05_24557, EJB05_18856, EJB05_55669, EJB05_16122, EJB05_17613, EJB05_11943,
EJB05_39414, EJB05_00455, EJB05_54122, EJB05_16381, EJB05_33996, EJB05_46529, EJB05_07333, EJB05_17580, EJB05_16102, EJB05_21342, EJB05_46562, EJB05_09420, EJB05_34486, EJB05_39322, EJB05_32665

Solute transport > primary active transport > P-type ATPase superfamily (68):
EJB05_08231, EJB05_24504, EJB05_49587, EJB05_51283, EJB05_17565, EJB05_35457, EJB05_17544, EJB05_36688, EJB05_24568, EJB05_07837, EJB05_39974, EJB05_18667, EJB05_34267, EJB05_36200, EJB05_44862, EJB05_50251, EJB05_22691, EJB05_41864, EJB05_14774, EJB05_07096, EJB05_43611, EJB05_44868, EJB05_44941, EJB05_52487, EJB05_04175,
EJB05_34284, EJB05_41299, EJB05_22684, EJB05_24534, EJB05_07652, EJB05_52501, EJB05_48610, EJB05_38443, EJB05_08353, EJB05_41861, EJB05_37233, EJB05_02188, EJB05_00713, EJB05_32392, EJB05_39395, EJB05_00033, EJB05_45951, EJB05_03283, EJB05_06809, EJB05_04724, EJB05_33614, EJB05_41725, EJB05_05664, EJB05_05136, EJB05_40776,
EJB05_16550, EJB05_34561, EJB05_48191, EJB05_48217, EJB05_41102, EJB05_22737, EJB05_42034, EJB05_24695, EJB05_06812, EJB05_08151, EJB05_07791, EJB05_04160, EJB05_29654, EJB05_24545, EJB05_56924, EJB05_00712, EJB05_19404, EJB05_48192

Solute transport > primary active transport > ABC superfamily (142):
EJB05_01965, EJB05_02420, EJB05_02711, EJB05_02889, EJB05_02894, EJB05_05755, EJB05_05770, EJB05_05775, EJB05_06782, EJB05_07085, EJB05_07087, EJB05_07112, EJB05_07965, EJB05_08061, EJB05_08821, EJB05_09190, EJB05_09191, EJB05_09209, EJB05_09596, EJB05_10370, EJB05_12212, EJB05_12224, EJB05_12812, EJB05_15634, EJB05_15750,
EJB05_15794, EJB05_15795, EJB05_16376, EJB05_16377, EJB05_16386, EJB05_16387, EJB05_16388, EJB05_16403, EJB05_17140, EJB05_17141, EJB05_17313, EJB05_17314, EJB05_17317, EJB05_17323, EJB05_17730, EJB05_18006, EJB05_18948, EJB05_19032, EJB05_19186, EJB05_19590, EJB05_21311, EJB05_21833, EJB05_22167, EJB05_22191, EJB05_23926,
EJB05_23994, EJB05_24777, EJB05_24778, EJB05_27299, EJB05_29018, EJB05_29297, EJB05_29298, EJB05_30538, EJB05_30539, EJB05_30949, EJB05_31170, EJB05_31245, EJB05_31844, EJB05_31852, EJB05_32615, EJB05_32932, EJB05_33096, EJB05_33097, EJB05_34016, EJB05_34034, EJB05_34227, EJB05_34230, EJB05_34509, EJB05_34607, EJB05_34641,
EJB05_36598, EJB05_37631, EJB05_37982, EJB05_38106, EJB05_38291, EJB05_38332, EJB05_39085, EJB05_39244, EJB05_39531, EJB05_39532, EJB05_39860, EJB05_40536, EJB05_40569, EJB05_41231, EJB05_41261, EJB05_41262, EJB05_41272, EJB05_41386, EJB05_42752, EJB05_42767, EJB05_44550, EJB05_44557, EJB05_44558, EJB05_44716, EJB05_44720,
EJB05_44721, EJB05_45926, EJB05_46085, EJB05_46103, EJB05_46792, EJB05_47189, EJB05_47288, EJB05_47289, EJB05_47308, EJB05_47339, EJB05_47375, EJB05_47462, EJB05_47857, EJB05_49373, EJB05_49375, EJB05_49380, EJB05_49443, EJB05_49444, EJB05_49446, EJB05_49850, EJB05_50391, EJB05_50394, EJB05_50545, EJB05_50547, EJB05_51147,
EJB05_51148, EJB05_51914, EJB05_51916, EJB05_52123, EJB05_52388, EJB05_52394, EJB05_52747, EJB05_54124, EJB05_54519, EJB05_54570, EJB05_54594, EJB05_55419, EJB05_55715, EJB05_56008, EJB05_56422, EJB05_56427, EJB05_58124

Solute transport > primary active transport > VHP PPase family (11):
EJB05_52181, EJB05_52047, EJB05_33525, EJB05_57540, EJB05_41673, EJB05_19353, EJB05_52520, EJB05_54549, EJB05_30626, EJB05_49289, EJB05_19354

Identifier: 24.1
Parent bin: Solute transport
Child terms with annotated genes: Solute transport > primary active transport > V-type ATPase complex (40); Solute transport > primary active transport > P-type ATPase superfamily (68); Solute transport > primary active transport > ABC superfamily (142); Solute transport > primary active transport > VHP PPase family (11)
